N-acetylglucosamine degradation II

Organism: Homo sapiens
Source: HumanCyc 17.1
This pathway was predicted computationally in this organism.

Reaction steps:
1. N-acetyl-β-D-glucosamine + ATP => ADP + H+ + N-acetyl-D-glucosamine-6-phosphate (EC 2.7.1.59; N-ACETYLGLUCOSAMINE-KINASE-RXN)
   enzyme: N-acetyl-D-glucosamine kinase, encoded by NAGK
2. H2O + N-acetyl-D-glucosamine-6-phosphate => acetate + D-glucosamine-6-phosphate (EC 3.5.1.25; NAG6PDEACET-RXN)
   enzyme: Putative N-acetylglucosamine-6-phosphate deacetylase, encoded by AMDHD2; located in membrane; evidence: computational
3. H2O + D-glucosamine-6-phosphate <=> ammonia + H+ + D-fructose 6-phosphate (EC 3.5.99.6; GLUCOSAMINE-6-P-DEAMIN-RXN)
   enzyme: Glucosamine-6-phosphate isomerase 1, encoded by GNPDA1
   enzyme: Glucosamine-6-phosphate isomerase 2, encoded by GNPDA2

Genes (4): NAGK, AMDHD2, GNPDA1, GNPDA2

Identifier: PWY-6517
Synonyms: N-acetylglucosamine degradation II
Pathway class: N-acetylglucosamine degradation
Evidence: computational
